D-gluconate degradation in Aspergillus vadensis CBS 113365

Class: Carbohydrate acid metabolism. Proteins placed by automatic annotation (unreviewed entries).

Member: gluconokinase (EC 2.7.1.12). Genes: BO88DRAFT_333522 (A0A319BLZ6), BO88DRAFT_327617 (A0A319C6T7), BO88DRAFT_330668 (A0A319CD21)
  D-gluconate + ATP = 6-phospho-D-gluconate + ADP + H(+) [RHEA:19433]
